AGORA2 Olegusella massiliensis DSM 101849: Glutamate metabolism
Organism: Olegusella massiliensis DSM 101849
5 reactions and 6 genes.
Reactions are grouped by the subsystem they have in other AGORA2 strains.

1. glutamate racemase (GLUR), EC 5.1.1.3
   D-Glutamate <=> L-glutamate  (cytoplasm)
   Genes: BN4314_RS02410
   MetaNetX MNXR31606

2. L-Alanine Transaminase (ALATA_L), EC 2.6.1.2
   2-Oxoglutarate + L-alanine <=> L-glutamate + Pyruvate  (cytoplasm)
   Genes: BN4314_RS06815
   Rhea 19456; KEGG R00258; MetaNetX MNXR95698

3. Glutamine Synthetase (GLNS), EC 6.3.1.2
   ATP + L-glutamate + Ammonium => ADP + L-glutamine + proton + hydrogenphosphate  (cytoplasm)
   Genes: BN4314_RS00995 or BN4314_RS01085
   Rhea 16172; KEGG R00253; MetaNetX MNXR100024

4. glutaminase (GLUN), EC 1.4.1.13, 1.4.7.1, 3.5.1.2, 3.5.1.38, 4.3.3.6, 6.3.4.2, 6.3.5.2, 6.3.5.4, 6.3.5.5
   L-glutamine + Water => L-glutamate + Ammonium  (cytoplasm)
   Genes: BN4314_RS03105
   Rhea 15892; KEGG R00256; MetaNetX MNXR100030

5. glutamate dehydrogenase (NADP) (GLUDy), EC 1.4.1.4
   L-glutamate + Water + Nicotinamide adenine dinucleotide phosphate <=> 2-Oxoglutarate + proton + Nicotinamide adenine dinucleotide phosphate - reduced + Ammonium  (cytoplasm)
   Genes: BN4314_RS07045
   MetaNetX MNXR82980